Peptidoglycan biosynthesis in Rufibacter immobilis

Class: Cell wall biogenesis. Proteins placed by automatic annotation (unreviewed entries).

Member: D-alanine--D-alanine ligase (EC 6.3.2.4). Genes: ddl (EFA69_18885, A0A3M9MRK0)
  2 D-alanine + ATP = D-alanyl-D-alanine + ADP + phosphate + H(+) [RHEA:11224]
Member: UDP-N-acetylmuramate dehydrogenase (EC 1.3.1.98). Genes: murB (EFA69_18730, A0A3M9MT89)
  UDP-N-acetyl-alpha-D-muramate + NADP(+) = UDP-N-acetyl-3-O-(1-carboxyvinyl)-alpha-D-glucosamine + NADPH + H(+) [RHEA:12248]
Member: glutamate racemase (EC 5.1.1.3). Genes: murI (EFA69_12940, A0A3M9MNG3)
  L-glutamate = D-glutamate [RHEA:12813]
Member: UDP-N-acetylmuramoyl-L-alanine--D-glutamate ligase (EC 6.3.2.9). Genes: murD (EFA69_13135, A0A3M9MNJ6)
  UDP-N-acetyl-alpha-D-muramoyl-L-alanine + D-glutamate + ATP = UDP-N-acetyl-alpha-D-muramoyl-L-alanyl-D-glutamate + ADP + phosphate + H(+) [RHEA:16429]
Member: UDP-N-acetylglucosamine 1-carboxyvinyltransferase (EC 2.5.1.7). Genes: murA (EFA69_18710, A0A3M9MRJ7)
  phosphoenolpyruvate + UDP-N-acetyl-alpha-D-glucosamine = UDP-N-acetyl-3-O-(1-carboxyvinyl)-alpha-D-glucosamine + phosphate [RHEA:18681]
Member: UDP-N-acetylmuramate--L-alanine ligase (EC 6.3.2.8). Genes: murC (EFA69_13150, A0A3M9MPH8)
  UDP-N-acetyl-alpha-D-muramate + L-alanine + ATP = UDP-N-acetyl-alpha-D-muramoyl-L-alanine + ADP + phosphate + H(+) [RHEA:23372]
Member: UDP-N-acetylmuramoyl-L-alanyl-D-glutamate--2,6-diaminopimelate ligase (EC 6.3.2.13). Genes: murE (EFA69_13125, A0A3M9MNJ8)
  UDP-N-acetyl-alpha-D-muramoyl-L-alanyl-D-glutamate + meso-2,6-diaminopimelate + ATP = UDP-N-acetyl-alpha-D-muramoyl-L-alanyl-gamma-D-glutamyl-meso-2,6-diaminopimelate + ADP + phosphate + H(+) [RHEA:23676]
Member: peptidoglycan glycosyltransferase (EC 2.4.99.28). Genes: mtgA (EFA69_15920, A0A3M9MQ18)
  [GlcNAc-(1->4)-Mur2Ac(oyl-L-Ala-gamma-D-Glu-L-Lys-D-Ala-D-Ala)](n)-di-trans,octa-cis-undecaprenyl diphosphate + beta-D-GlcNAc-(1->4)-Mur2Ac(oyl-L-Ala-gamma-D-Glu-L-Lys-D-Ala-D-Ala)-di-trans,octa-cis-undecaprenyl diphosphate = [GlcNAc-(1->4)-Mur2Ac(oyl-L-Ala-gamma-D-Glu-L-Lys-D-Ala-D-Ala)](n+1)-di-trans,octa-cis-undecaprenyl diphosphate + di-trans,octa-cis-undecaprenyl diphosphate + H(+) [RHEA:23708]
Member: UDP-N-acetylmuramoyl-tripeptide--D-alanyl-D-alanine ligase (EC 6.3.2.10). Genes: murF (EFA69_11020, A0A3M9MWV6)
  D-alanyl-D-alanine + UDP-N-acetyl-alpha-D-muramoyl-L-alanyl-gamma-D-glutamyl-meso-2,6-diaminopimelate + ATP = UDP-N-acetyl-alpha-D-muramoyl-L-alanyl-gamma-D-glutamyl-meso-2,6-diaminopimeloyl-D-alanyl-D-alanine + ADP + phosphate + H(+) [RHEA:28374]
Member: phospho-N-acetylmuramoyl-pentapeptide-transferase (EC 2.7.8.13). Genes: mraY (EFA69_13130, A0A3M9MQF7)
  UDP-N-acetyl-alpha-D-muramoyl-L-alanyl-gamma-D-glutamyl-meso-2,6-diaminopimeloyl-D-alanyl-D-alanine + di-trans,octa-cis-undecaprenyl phosphate = di-trans,octa-cis-undecaprenyl diphospho-N-acetyl-alpha-D-muramoyl-L-alanyl-D-glutamyl-meso-2,6-diaminopimeloyl-D-alanyl-D-alanine + UMP [RHEA:28386]
Member: undecaprenyldiphospho-muramoylpentapeptide beta-N-acetylglucosaminyltransferase (EC 2.4.1.227). Genes: murG (EFA69_13145, A0A3M9MNK5)
  di-trans,octa-cis-undecaprenyl diphospho-N-acetyl-alpha-D-muramoyl-L-alanyl-D-glutamyl-meso-2,6-diaminopimeloyl-D-alanyl-D-alanine + UDP-N-acetyl-alpha-D-glucosamine = di-trans,octa-cis-undecaprenyl diphospho-[N-acetyl-alpha-D-glucosaminyl-(1->4)]-N-acetyl-alpha-D-muramoyl-L-alanyl-D-glutamyl-meso-2,6-diaminopimeloyl-D-alanyl-D-alanine + UDP + H(+) [RHEA:31227]
Other members. Genes: EFA69_17290 (A0A3M9MQS7), EFA69_19240 (A0A3M9MRN3)
